One subsystem of AGORA2 Salmonella enterica subsp enterica serovar Typhimurium str TN061786, a genome-scale metabolic model of Salmonella enterica subsp enterica serovar Typhimurium str TN061786, version 2.01: 4 reactions and 2 genes.

- Coniferaldehyde + H2O + NADP+ <-> Ferulate + 2 H+ + NADPH in the cytosol. Coniferyl aldehyde:NADP oxidoreductase, encoded by AX02_RS13140 or WP_000173208.1.
- Coniferaldehyde + H2O + NAD+ <-> Ferulate + 2 H+ + NADH in the cytosol. Coniferyl aldehyde:NAD oxidoreductase, encoded by WP_000173208.1 or AX02_RS13140.
- H2O + NADP+ + Sinapaldehyde <-> 2 H+ + NADPH + Sinapate in the cytosol. sinapoyl aldehyde:NADP oxidoreductase, encoded by AX02_RS13140 or WP_000173208.1.
- H2O + NAD+ + Sinapaldehyde <-> 2 H+ + NADH + Sinapate in the cytosol. sinapoyl aldehyde:NAD oxidoreductase, encoded by AX02_RS13140 or WP_000173208.1.

Genes: AX02_RS13140, WP_000173208.1

Subsystem: Phenylpropanoid biosynthesis